Organism: Dioscorea dumetorum
Source: MapMan bin assignment (PLAZA 5.0)

Genes assigned to this bin (18):
DDU424G0035, DDU164G0011, DDU010G0002, DDU556G0096, DDU506G0118, DDU206G0011, DDU049G0280, DDU584G0026, DDU757G0004, DDU059G0237, DDU102G0267, DDU500G0422, DDU521G0249, DDU646G0012, DDU773G0003, DDU689G0451, DDU314G0366, DDU407G0394

MapMan bin: Protein modification > phosphorylation > TKL protein kinase superfamily > RLCK-IX receptor-like protein kinase families > receptor-like protein kinase (RLCK-IXb)
Identifier: 18.4.1.39.2
Parent bin: Protein modification > phosphorylation > TKL protein kinase superfamily > RLCK-IX receptor-like protein kinase families
